Organism: Phaseolus vulgaris. Proteins placed by automatic annotation (unreviewed entries).

Sub-pathway: dUMP from dCTP (dUTP route)
Step 2 of 2: dUTP diphosphatase (EC 3.6.1.23). Genes: PHAVU_008G243100g (V7BAU1)
  dUTP + H2O = dUMP + diphosphate + H(+) [RHEA:10248]

Pathway: dUMP biosynthesis (pyrimidine metabolism) in Phaseolus vulgaris.
